Pathway: Valine, leucine and isoleucine biosynthesis - Nitrincola iocasae
KEGG pathway nik00290
Organism: Nitrincola iocasae (Prokaryotes > Bacteria > other Gammaproteobacteria > Nitrincola)
The steps and any description are KEGG's general ones. This genome's genes are matched to them by orthology.
Class: Metabolism > Amino acid metabolism

[Valine/isoleucine biosynthesis, pyruvate => valine / 2-oxobutanoate => isoleucine (module M00019, complete in this genome)]
(1) Pyruvate => (S)-2-Acetolactate. (S)-2-Acetolactate + CO2 <=> 2 Pyruvate (R00226, EC 2.2.1.6). Catalysed by acetolactate synthase I/II/III large subunit: F5I99_02220; acetolactate synthase I/III small subunit: ilvN (F5I99_02225).
(2) (S)-2-Acetolactate <=> 3-Hydroxy-3-methyl-2-oxobutanoic acid (R05071, EC 1.1.1.86). Catalysed by ketol-acid reductoisomerase: ilvC (F5I99_02245).
(3) 3-Hydroxy-3-methyl-2-oxobutanoic acid <=> (R)-2,3-Dihydroxy-3-methylbutanoate. (R)-2,3-Dihydroxy-3-methylbutanoate + NADP+ <=> 3-Hydroxy-3-methyl-2-oxobutanoic acid + NADPH + H+ (R04440, EC 1.1.1.86). Catalysed by ketol-acid reductoisomerase: ilvC.
- Alternative to steps 2-3: (S)-2-Acetolactate => (R)-2,3-Dihydroxy-3-methylbutanoate. (R)-2,3-Dihydroxy-3-methylbutanoate + NADP+ <=> (S)-2-Acetolactate + NADPH + H+ (R04439, EC 1.1.1.86). Catalysed by ketol-acid reductoisomerase: ilvC.
(4) (R)-2,3-Dihydroxy-3-methylbutanoate => 3-Methyl-2-oxobutanoic acid. (R)-2,3-Dihydroxy-3-methylbutanoate <=> 3-Methyl-2-oxobutanoic acid + H2O (R04441, EC 4.2.1.9). Catalysed by dihydroxy-acid dehydratase: ilvD (F5I99_05075), ilvD (F5I99_17315).
(5) 3-Methyl-2-oxobutanoic acid => L-Valine. L-Valine + 2-Oxoglutarate <=> 3-Methyl-2-oxobutanoic acid + L-Glutamate (R01214, EC 2.6.1.42). Catalysed by branched-chain amino acid aminotransferase: F5I99_17270.
(6) New starting compound: 2-Oxobutanoate => (S)-2-Aceto-2-hydroxybutanoate. Pyruvate + 2-Oxobutanoate <=> (S)-2-Aceto-2-hydroxybutanoate + CO2 (R08648, EC 2.2.1.6). Catalysed by acetolactate synthase I/II/III large subunit: F5I99_02220; acetolactate synthase I/III small subunit: ilvN.
(7) (S)-2-Aceto-2-hydroxybutanoate <=> (R)-3-Hydroxy-3-methyl-2-oxopentanoate (R05069, EC 1.1.1.86). Catalysed by ketol-acid reductoisomerase: ilvC.
(8) (R)-3-Hydroxy-3-methyl-2-oxopentanoate <=> (R)-2,3-Dihydroxy-3-methylpentanoate. (R)-2,3-Dihydroxy-3-methylpentanoate + NADP+ <=> (R)-3-Hydroxy-3-methyl-2-oxopentanoate + NADPH + H+ (R05068, EC 1.1.1.86). Catalysed by ketol-acid reductoisomerase: ilvC.
(9) (R)-2,3-Dihydroxy-3-methylpentanoate => (S)-3-Methyl-2-oxopentanoic acid. (R)-2,3-Dihydroxy-3-methylpentanoate <=> (S)-3-Methyl-2-oxopentanoic acid + H2O (R05070, EC 4.2.1.9). Catalysed by dihydroxy-acid dehydratase: ilvD.
(10) (S)-3-Methyl-2-oxopentanoic acid => L-Isoleucine. L-Isoleucine + 2-Oxoglutarate <=> (S)-3-Methyl-2-oxopentanoic acid + L-Glutamate (R02199, EC 2.6.1.42). Catalysed by branched-chain amino acid aminotransferase: F5I99_17270.

[Leucine biosynthesis, 2-oxoisovalerate => 2-oxoisocaproate (module M00432, complete in this genome)]
(1) 3-Methyl-2-oxobutanoic acid + Acetyl-CoA => alpha-Isopropylmalate. alpha-Isopropylmalate + CoA <=> Acetyl-CoA + 3-Methyl-2-oxobutanoic acid + H2O (R01213, EC 2.3.3.13). Catalysed by 2-isopropylmalate synthase: leuA (F5I99_04750), F5I99_15195.
(2) alpha-Isopropylmalate <=> (2R,3S)-3-Isopropylmalate. alpha-Isopropylmalate <=> 2-Isopropylmaleate + H2O (R03968, EC 4.2.1.33). Catalysed by 3-isopropylmalate/(R)-2-methylmalate dehydratase large subunit: leuC (F5I99_10990); 3-isopropylmalate/(R)-2-methylmalate dehydratase small subunit: leuD (F5I99_10985). Then: (2R,3S)-3-Isopropylmalate <=> 2-Isopropylmaleate + H2O (R04001, EC 4.2.1.33). Catalysed by 3-isopropylmalate/(R)-2-methylmalate dehydratase large subunit: leuC; 3-isopropylmalate/(R)-2-methylmalate dehydratase small subunit: leuD.
(3) (2R,3S)-3-Isopropylmalate => 4-Methyl-2-oxopentanoate. (2R,3S)-3-Isopropylmalate + NAD+ <=> (2S)-2-Isopropyl-3-oxosuccinate + NADH + H+ (R04426, EC 1.1.1.85). Catalysed by 3-isopropylmalate dehydrogenase: leuB (F5I99_10980). Then: 4-Methyl-2-oxopentanoate + CO2 <=> (2S)-2-Isopropyl-3-oxosuccinate (R01652). Non-enzymatic.

[Isoleucine biosynthesis, pyruvate => 2-oxobutanoate (module M00535, partly present)]
(1) Pyruvate => (R)-2-Methylmalate. Reaction R07399. No gene is listed for this step.
(2) (R)-2-Methylmalate => 2-Methylmaleate. (R)-2-Methylmalate <=> 2-Methylmaleate + H2O (R03896, EC 4.2.1.35). Catalysed by 3-isopropylmalate/(R)-2-methylmalate dehydratase large subunit: leuC; 3-isopropylmalate/(R)-2-methylmalate dehydratase small subunit: leuD.
(3) 2-Methylmaleate => D-erythro-3-Methylmalate. 2-Methylmaleate + H2O <=> D-erythro-3-Methylmalate (R03898, EC 4.2.1.35). Catalysed by 3-isopropylmalate/(R)-2-methylmalate dehydratase large subunit: leuC; 3-isopropylmalate/(R)-2-methylmalate dehydratase small subunit: leuD.
(4) D-erythro-3-Methylmalate => 2-Oxobutanoate. 2-Oxobutanoate + CO2 + NADH + H+ <=> D-erythro-3-Methylmalate + NAD+ (R00994, EC 1.1.1.85). Catalysed by 3-isopropylmalate dehydrogenase: leuB.

[Further reactions]
- L-Threonine => 2-Oxobutanoate. L-Threonine <=> 2-Oxobutanoate + Ammonia (R00996, EC 4.3.1.19). Catalysed by threonine dehydratase: ilvA (F5I99_00880).
- 3-Methyl-2-oxobutanoic acid <=> L-Valine. L-Valine + Pyruvate <=> 3-Methyl-2-oxobutanoic acid + L-Alanine (R01215, EC 2.6.1.66). Catalysed by alanine-synthesizing transaminase: F5I99_06525.
- L-Leucine <=> 4-Methyl-2-oxopentanoate. L-Leucine + 2-Oxoglutarate <=> 4-Methyl-2-oxopentanoate + L-Glutamate (R01090, EC 2.6.1.42). Catalysed by branched-chain amino acid aminotransferase: F5I99_17270.

[Modules complete in this genome]
- Valine/isoleucine biosynthesis, pyruvate => valine / 2-oxobutanoate => isoleucine (M00019)
- Isoleucine biosynthesis, threonine => 2-oxobutanoate => isoleucine (M00570)
- Leucine biosynthesis, 2-oxoisovalerate => 2-oxoisocaproate (M00432)
